# Basal transcription factors - Anopheles coustani
KEGG pathway acos03022
Organism: Anopheles coustani (Eukaryotes > Animals > Insects > Diptera)
Derived from the reference map by orthology, which does not show that the pathway is active here.
Only part of this genome's gene assignments is listed here.
Class: Genetic Information Processing > Transcription

[Genes]
  Cdk7 (131272656): cyclin-dependent kinase 7 [K02202; EC 2.7.11.22, 2.7.11.23]
  TfIIA-S (131258554): transcription initiation factor TFIIA small subunit [K03123]
  131262469: transcription initiation factor IIB [K03124]
  Taf1 (131260100): transcription initiation factor TFIID subunit 1 [K03125; EC 2.3.1.48, 2.7.11.1]
  Taf12 (131259405): transcription initiation factor TFIID subunit 12 [K03126]
  Taf13 (131265813): transcription initiation factor TFIID subunit 13 [K03127]
  Taf2 (131262623): transcription initiation factor TFIID subunit 2 [K03128]
  131266765: transcription initiation factor TFIID subunit 4 [K03129]
  Taf5 (131259732): transcription initiation factor TFIID subunit 5 [K03130]
  Taf6 (131271324): transcription initiation factor TFIID subunit 6 [K03131]
  Taf7 (131259847): transcription initiation factor TFIID subunit 7 [K03132]
  131262985: transcription initiation factor TFIID subunit 10 [K03134]
  Taf11 (131263645): transcription initiation factor TFIID subunit 11 [K03135]
  TfIIEalpha (131266687): transcription initiation factor TFIIE subunit alpha [K03136]
  TfIIEbeta (131263329): transcription initiation factor TFIIE subunit beta [K03137]
  TfIIFalpha (131259174): transcription initiation factor TFIIF subunit alpha [K03138]
  TfIIFbeta (131267708): transcription initiation factor TFIIF subunit beta [K03139; EC 5.6.2.-]
  Tfb1 (131258582): transcription initiation factor TFIIH subunit 1 [K03141]
  Ssl1 (131272855): transcription initiation factor TFIIH subunit 2 [K03142]
  Tfb4 (131266300): transcription initiation factor TFIIH subunit 3 [K03143]
  mrn (131271331): transcription initiation factor TFIIH subunit 4 [K03144]
  CycH (131267663): cyclin H [K06634]
  Mat1 (131264774): CDK-activating kinase assembly factor MAT1 [K10842]
  hay (131261361): DNA excision repair protein ERCC-3 [K10843; EC 5.6.2.4]
  Xpd (131260600): DNA excision repair protein ERCC-2 [K10844; EC 5.6.2.3]
  Tfb5 (131267481): TFIIH basal transcription factor complex TTD-A subunit [K10845]
  131259976: transcription initiation factor TFIID subunit 8 [K14649]
